Phytohormone action > jasmonic acid > biosynthesis > OPC-8:CoA synthetase (ACS)
Triticum dicoccoides, MapMan bin assignment (PLAZA 5.0)

Identifier: 11.7.1.7
Parent bin: Phytohormone action > jasmonic acid > biosynthesis

Genes assigned to this bin (2):
- TRIDC4BG054850
- TRIDC5AG070980
